# beta-Alanine metabolism - Chryseobacterium gotjawalense
KEGG pathway chrc00410
Organism: Chryseobacterium gotjawalense (Prokaryotes > Bacteria > Bacteroidota > Chryseobacterium)
Derived from the reference map by orthology, which does not show that the pathway is active here.
Class: Metabolism > Metabolism of other amino acids

Reactions:
beta-Alanine => Pantothenate. ATP + (R)-Pantoate + beta-Alanine <=> AMP + Diphosphate + Pantothenate (R02473, EC 6.3.2.1). Catalysed by pantoate--beta-alanine ligase: panC (QGN23_07065).
L-Aspartate => beta-Alanine. L-Aspartate <=> beta-Alanine + CO2 (R00489, EC 4.1.1.11). Catalysed by aspartate 1-decarboxylase: QGN23_14590.
3-Aminopropanal => beta-Alanine. 3-Aminopropanal + NAD+ + H2O <=> beta-Alanine + NADH + H+ (R00904, EC 1.2.1.3). Catalysed by aldehyde dehydrogenase (NAD+): QGN23_05045, QGN23_06765.
4-Aminobutyraldehyde => 4-Aminobutanoate. 4-Aminobutyraldehyde + NAD+ + H2O <=> 4-Aminobutanoate + NADH + H+ (R02549, EC 1.2.1.3). Catalysed by aldehyde dehydrogenase (NAD+): QGN23_05045, QGN23_06765.
